Gut microbiome atlas model msp_1428: Exchange and demand reactions
Organism: unclassified Lachnospiraceae (metagenomic species pangenome msp_1428)
114 reactions.

Boundary reactions, boundary, both ways: Cl-; Cu2+; Mg; Ca2+; H2O; H2; Fe2+; fe3; L-Alanine; L-Arginine; L-Asparagine; L-Aspartate; L-Cysteine; L-Glutamate; L-Glutamine; L-Histidine; L-Isoleucine; L-Leucine; L-Lysine; L-Methionine; L-Phenylalanine; L-Threonine; L-Tryptophan; L-Tyrosine; L-Valine; Glycine; L-Proline; Mn2+; Co2+; Folate; H+; Zn2+; L-Serine.

Boundary reactions, boundary, closed by default: Sulfate; NH3; Nitrite; O2; H2S; Amylotriose; BIOT; D-Alanine; Deoxyguanosine; Deoxyinosine; Deoxyuridine; Glycerol; GSH; Guanine; Homocysteine; L-Inositol; Ornithine; PPi; XAN; Citrate; Cys-Gly; Glycolaldehyde; Maltohexaose; Methanol; Putrescine; Sorbitol; Spermidine; Taurine; Thiamin; Adenine; 4-Hydroxybenzoate; D-Glutamate; Siroheme; Menaquinone 7; Menaquinone 8; Ubiquinone-8; Nicotinamide ribonucleotide; 1,2-Diacyl-sn-glycerol dioctadecanoyl; L-Fucose; Amylose; H2O2; NO; Sulfite.

Boundary reactions, boundary, leaves the system: Biomass; Butyrate; D-Lactate; Ethanol; Formate; L-Lactate; Propionate; CO2; Acetate; Succinate; Acetaldehyde; Choline; Acetoacetate; Formaldehyde; Fumarate; Isovaleric acid.

Boundary reactions, boundary, enters the system: Phosphate; D-Glucose; Adenosine; AMP; Deoxyadenosine; D-Ribose; Heme; Inosine; LACT; Maltose; Niacin; Pyridoxal; Riboflavin; Sucrose; Uracil; Uridine; D-Arabinose; PAN; D-Fructose; D-Mannose; beta D-Galactose; Starch.